Glycosphingolipid biosynthesis - ganglio series - Neurospora crassa
KEGG pathway ncr00604
Organism: Neurospora crassa (Eukaryotes > Fungi > Ascomycetes > Sordariomycetes)
Derived from the reference map by orthology, which does not show that the pathway is active here.
Class: Metabolism > Glycan biosynthesis and metabolism

Reactions
- GM2 => GM3. GM2 + H2O <=> GM3 + N-Acetyl-D-galactosamine (R06004, EC 3.2.1.52). Catalysed by hexosaminidase: NCU10852.

Other genes on the map
- NCU09101: hypothetical protein [K03372; EC 2.3.1.-]
